A KEGG organism pathway
Organism: Bacillus rossius redtenbacheri (Eukaryotes > Animals > Insects > other Insecta)
Genes are placed on KEGG's reference pathway by orthology. The organism may not use every step.

Reactions
  OPC8-CoA => trans-2-Enoyl-OPC8-CoA. OPC8-CoA + FAD <=> trans-2-Enoyl-OPC8-CoA + FADH2 (R07888, EC 1.3.3.6). Catalysed by acyl-CoA oxidase: 134530097, 134539986, 134539988, ACOX1 (134540864).
  OPC6-CoA => trans-2-Enoyl-OPC6-CoA. OPC6-CoA + FAD <=> trans-2-Enoyl-OPC6-CoA + FADH2 (R07892, EC 1.3.3.6). Catalysed by acyl-CoA oxidase: 134530097, 134539986, 134539988, ACOX1.
  OPC4-CoA => trans-2-Enoyl-OPC4-CoA. OPC4-CoA + FAD <=> trans-2-Enoyl-OPC4-CoA + FADH2 (R07896, EC 1.3.3.6). Catalysed by acyl-CoA oxidase: 134530097, 134539986, 134539988, ACOX1.
  Phosphatidylcholine => (9Z,12Z,15Z)-Octadecatrienoic acid. Phosphatidylcholine + H2O <=> 1-Acyl-sn-glycero-3-phosphocholine + (9Z,12Z,15Z)-Octadecatrienoic acid (R07859, EC 3.1.1.4). Catalysed by secretory phospholipase A2: 134527637, GXIVsPLA2 (134543200); cytosolic phospholipase A2: 134533137; calcium-independent phospholipase A2: iPLA2-VIA (134527688).

The pathway described above: alpha-Linolenic acid metabolism - Bacillus rossius redtenbacheri
KEGG pathway bror00592
Class: Metabolism > Lipid metabolism
